Ethanolamine degradation in Burkholderia dolosa

Class: Amine and polyamine degradation. Proteins placed by automatic annotation (unreviewed entries).

Member: ethanolamine ammonia-lyase (EC 4.3.1.7). Genes: eutB (I6K02_06975, A0A892I6B1), eutC (I6K02_06980, A0A892I6R1)
  ethanolamine = acetaldehyde + NH4(+) [RHEA:15313]
